Lipoprotein biosynthesis (diacylglyceryl transfer) in Klebsiella pneumoniae subsp. pneumoniae HS11286

Class: Protein modification. Proteins placed by automatic annotation (unreviewed entries).

Member: phosphatidylglycerol--prolipoprotein diacylglyceryl transferase (EC 2.5.1.145). Genes: lgt (KPHS_43000, A0A0H3GUU9)
  L-cysteinyl-[prolipoprotein] + a 1,2-diacyl-sn-glycero-3-phospho-(1'-sn-glycerol) = an S-1,2-diacyl-sn-glyceryl-L-cysteinyl-[prolipoprotein] + sn-glycerol 1-phosphate + H(+) [RHEA:56712]
